52773.3 (emmamglass/PATHGENN): Glyoxylate and dicarboxylate metabolism
Organism: Schaalia meyeri
6 reactions and 12 genes.
The model file names no subsystems; reactions are grouped by the subsystem or pathway that their identifiers have in BiGG, VMH, KEGG or MetaCyc, so a group may be only a fragment of its pathway.
Gene identifiers with a prefix, such as amy:ADJ76_07895, appear to be sequence matches in KEGG and can belong to other species.

1. 2-Keto-4-Hydroxyglutaric Aldolase (rxn18964_c), EC 4.1.3.16, 4.1.3.42
   4-Hydroxy-2-oxoglutarate <-> Glyoxalate + Pyruvate  (cytosol)
   Genes: amy:ADJ76_07895

2. Formyltetrahydrofolate Hydrolase (rxn32194_c), EC 3.5.1.10
   H2O + 10-Formyltetrahydrofolate <-> Formate + H+ + Tetrahydrofolate  (cytosol)
   Genes: amy:ADJ76_00945

3. Nad+ Oxidoreductase (rxn33328_c), EC 1.17.1.9, 1.2.1.2
   NAD + Formate -> NADH + CO2  (cytosol)
   Genes: ttr:Tter_1538 or dsf:UWK_01281 or rtr:RTCIAT899_CH16655

4. Aminomethyltransferase (rxn19763_c), EC 1.4.4.2, 1.8.1.4, 2.1.2.10
   Glycine + Tetrahydrofolate + NAD <-> NH3 + 5-10-Methylenetetrahydrofolate + NADH + CO2  (cytosol)
   Genes: amy:ADJ76_03385 or naj:B1756_10535 or ntp:CRH09_11370 or amy:ADJ76_05910

5. Phosphoglycolate Phosphatase, Glyoxysomal (rxn35247_c), EC 3.1.3.18
   2-Phosphoglycolate + H2O -> Phosphate + Glycolate  (cytosol)
   Genes: amy:ADJ76_03340

6. (S)-2-Hydroxy-Acid Oxidase (rxn34231_c), EC 1.1.3.15
   O2 + Glycolate -> H2O2 + Glyoxalate  (cytosol)
   Genes: pvo:PVOR_30438 or dal:Dalk_0233